Pyruvate oxidation in Micavibrio aeruginosavorus ARL-13

Genome GCF_000226315.1 (Bdellovibrionota); 4 of 10 orthologous groups present.

- AcoB, Pyruvate/2-oxoglutarate/acetoin dehydrogenase complex, dehydrogenase (E1) component, beta subunit (COG0022; EC 1.2.4.1): MICA_RS06155 (WP_014102849.1, 470 aa), MICA_RS09475 (WP_014103528.1, 673 aa)
- AceF, Pyruvate/2-oxoglutarate dehydrogenase complex, dihydrolipoamide acyltransferase (E2) component (COG0508; EC 2.3.1.12): MICA_RS03055 (WP_014102215.1, 401 aa), MICA_RS06155 (WP_014102849.1, 470 aa), MICA_RS09470 (WP_014103527.1, 330 aa)
- PorG, Pyruvate:ferredoxin oxidoreductase or related 2-oxoacid:ferredoxin oxidoreductase, gamma subunit (COG1014; EC 1.2.7.1): MICA_RS04160 (WP_014102448.1, 1155 aa)
- AcoA, TPP-dependent pyruvate or acetoin dehydrogenase subunit alpha (COG1071; EC 1.2.4.1): MICA_RS06160 (WP_014102850.1, 342 aa), MICA_RS09475 (WP_014103528.1, 673 aa)
Not found in this genome: PorA (COG0674), PorB (COG1013), PorD (COG1144), PflD (COG1882), AceE (COG2609), PDC1 (COG3961)
